A KEGG organism pathway
Organism: Schaalia zhouxuedongae ZJ405
Derived from the reference map by orthology, which does not show that the pathway is active here.
Only part of this genome's gene assignments is listed here.

[Reactions]
  Itaconate <=> Itaconyl-CoA. ATP + Itaconate + CoA <=> ADP + Orthophosphate + Itaconyl-CoA (R02404, EC 6.2.1.5). Catalysed by succinyl-CoA synthetase alpha subunit: sucD (G7Y41_01940).

This pathway is C5-Branched dibasic acid metabolism - Schaalia zhouxuedongae ZJ405.
KEGG pathway szu00660
Class: Metabolism > Carbohydrate metabolism
